Lysine biosynthesis in Dietzia timorensis ID05-A0528

Genome GCF_001659785.1 (Actinomycetota); 10 of 12 orthologous groups present.

- MetL1, Aspartate kinase (COG0527; EC 2.7.2.4): BJL86_RS02460 (WP_067473521.1, 420 aa)
- Asd, Aspartate-semialdehyde dehydrogenase (COG0136; EC 1.2.1.11): BJL86_RS02465 (WP_067473518.1, 345 aa)
- DapA, 4-hydroxy-tetrahydrodipicolinate synthase (COG0329; EC 4.3.3.7): BJL86_RS08995 (WP_067474238.1, 303 aa), BJL86_RS15585 (WP_231887360.1, 298 aa), BJL86_RS17550 (WP_231887227.1, 164 aa), BJL86_RS17555 (WP_231887228.1, 116 aa)
- DapB, 4-hydroxy-tetrahydrodipicolinate reductase (COG0289; EC 1.17.1.8): BJL86_RS09015 (WP_067474232.1, 250 aa)
- DapD, Tetrahydrodipicolinate N-succinyltransferase (COG2171; EC 2.3.1.117): BJL86_RS10160 (WP_067475454.1, 322 aa)
- AbgB, N-acetyldiaminopimelate deacetylase (COG1473; EC 3.5.1.47): BJL86_RS11895 (WP_067475881.1, 416 aa)
- DapF, Diaminopimelate epimerase (COG0253; EC 5.1.1.7): BJL86_RS08905 (WP_067471301.1, 292 aa)
- LysA, Diaminopimelate decarboxylase (COG0019; EC 4.1.1.20): BJL86_RS09955 (WP_067472013.1, 476 aa)
- ARO8, 2-aminoadipate aminotransferase (COG1167; EC 2.6.1.39): BJL86_RS02385 (WP_067477198.1, 430 aa), BJL86_RS13430 (WP_075845027.1, 483 aa)
- Lys2b, 2-aminoadipate reductase (COG3320; EC 1.2.1.31): BJL86_RS04805 (WP_067477974.1, 370 aa)
Not found in this genome: LysX (COG0189), Saccharopine reductase (COG1748)
